Serotonin biosynthesis in Bucco capensis

Class: Aromatic compound metabolism. Proteins placed by automatic annotation (unreviewed entries).

Sub-pathway: serotonin from L-tryptophan
Step 1 of 2: tryptophan 5-monooxygenase (EC 1.14.16.4). Genes: Tph2 (BUCCAP_R03049, A0A7K9HBD7), Tph1 (BUCCAP_R01815, A0A7K9HTJ1)
  (6R)-L-erythro-5,6,7,8-tetrahydrobiopterin + L-tryptophan + O2 = 5-hydroxy-L-tryptophan + (4aS,6R)-4a-hydroxy-L-erythro-5,6,7,8-tetrahydrobiopterin [RHEA:16709]
